Organism: Eragrostis curvula
Source: MapMan bin assignment (PLAZA 5.0)

ATP-dependent phosphofructokinase (3):
PFK, EJB05_43012, EJB05_22666

Fructose-1,6-bisphosphate aldolase (5):
EJB05_29187, EJB05_31892, EJB05_53649, EJB05_53936, EJB05_55986

Triosephosphate isomerase (1):
EJB05_43685

Glyceraldehyde 3-phosphate dehydrogenase (3):
EJB05_24506, EJB05_24525, EJB05_41879

Phosphoglycerate kinase (2):
EJB05_16659, EJB05_36212

Phosphoglycerate mutase (2):
EJB05_20054, EJB05_45612

Enolase (2):
EJB05_42839, EJB05_42838

Pyruvate kinase (8):
EJB05_05268, EJB05_57809, EJB05_23293, EJB05_05245, EJB05_15407, EJB05_17566, EJB05_04046, EJB05_15446

MapMan bin: Carbohydrate metabolism > plastidial glycolysis
Identifier: 3.12
Parent bin: Carbohydrate metabolism
Child terms with annotated genes: Carbohydrate metabolism > plastidial glycolysis > ATP-dependent phosphofructokinase (3); Carbohydrate metabolism > plastidial glycolysis > fructose-1,6-bisphosphate aldolase (5); Carbohydrate metabolism > plastidial glycolysis > triosephosphate isomerase (1); Carbohydrate metabolism > plastidial glycolysis > glyceraldehyde 3-phosphate dehydrogenase (3); Carbohydrate metabolism > plastidial glycolysis > phosphoglycerate kinase (2); Carbohydrate metabolism > plastidial glycolysis > phosphoglycerate mutase (2); Carbohydrate metabolism > plastidial glycolysis > enolase (2); Carbohydrate metabolism > plastidial glycolysis > pyruvate kinase (8)
